EMBL GEMs Oceanicoccus sagamiensis NBRC 107125: Lysine metabolism
Organism: Oceanicoccus sagamiensis NBRC 107125
16 reactions and 7 genes.
The model file names no subsystems; reactions are grouped by the subsystem or pathway that their identifiers have in BiGG, VMH, KEGG or MetaCyc, so a group may be only a fragment of its pathway.

- L-Lysine + O2 -> CO2 + H+ + H2O + 5-Aminopentanamide in the cytosol. Lysine oxygenase (EC 1.13.12.2), no gene assigned.
- H2O + 5-Aminopentanamide -> 5-Aminopentanoate + Ammonia in the cytosol. APENTAMAH (EC 3.5.1.30), encoded by WP_085757568.1.
- 2-Oxoglutarate + 5-Aminopentanoate <-> L-Glutamate + 5-Oxopentanoate in the cytosol. 5-aminopentanoate:2-oxoglutarate aminotransferase (EC 2.6.1.48), no gene assigned.
- L-Glutamate + 2 Oxoadipate <-> 2-Oxoglutarate + L 2 Aminoadipate in the cytosol. 2 aminoadipate transaminase (EC 2.6.1.39), no gene assigned.
- 2-Oxoglutarate + D-Lysine <-> D-Glutamate + 6-Amino-2-oxohexanoate in the cytosol. D Lysine2 oxoglutarate aminotransferase, no gene assigned.
- 6-Amino-2-oxohexanoate <-> H2O + Delta1-Piperideine-2-carboxylate in the cytosol. PPD2CSPp spontaneous cyclization reaction, no gene assigned.
- H+ + NADPH + Delta1-Piperideine-2-carboxylate -> NADP+ + L-Pipecolate in the cytosol. L PipecolateNADP 2 oxidoreductase (EC 1.5.1.21), no gene assigned.
- O2 + L-Pipecolate -> H+ + Hydrogen peroxide + 2,3,4,5-Tetrahydropyridine-2-carboxylate in the cytosol. L Pipecolateoxygen 1 6 oxidoreductase (EC 1.5.3.7), no gene assigned.
- H+ + H2O + 2,3,4,5-Tetrahydropyridine-2-carboxylate <-> L 2 Aminoadipate 6 semialdehyde in the cytosol. AAPSAS (EC 1.2.1.31, 1.4.1.18), no gene assigned.
- H2O + NAD+ + L 2 Aminoadipate 6 semialdehyde -> 2 H+ + NADH + L 2 Aminoadipate in the cytosol. L-aminoadipate-semialdehyde dehydrogenase (NADH) (EC 1.2.1.31), no gene assigned.
- H2O + NAD+ + 5-Oxopentanoate -> 2 H+ + NADH + Glutarate in the cytosol. Glutarate-semialdehyde:NAD+ oxidoreductase (EC 1.2.1.20), encoded by WP_007224698.1 or WP_085759814.1.
- ATP + CoA + Glutarate -> ADP + Phosphate + Glutaryl-CoA in the cytosol. Glutaryl-CoA synthetase (EC 6.2.1.6), encoded by WP_085760322.1.
- FAD + H+ + Glutaryl-CoA -> Crotonoyl-CoA + CO2 + FADH2 in the cytosol. Glutaryl-CoA dehydrogenase (citosol) (EC 1.3.99.7), encoded by WP_085757567.1.
- L-Lysine <-> D-Lysine in the cytosol. Lysine racemase (EC 5.1.1.9), no gene assigned.
- H+ + 2 Oxoadipate + Lipoamide -> CO2 + S-Glutaryldihydrolipoamide in the cytosol. 2 Oxoadipatelipoamde 2 oxidoreductase decarboxylating and acceptor succinylating (EC 1.2.4.2), encoded by WP_085760325.1.
- CoA + S-Glutaryldihydrolipoamide -> Dihydrolipoamide + Glutaryl-CoA in the cytosol. Glutaryl CoAdihydrolipoamide S succinyltransferase (EC 2.3.1.61), encoded by WP_085760608.1.